L-cysteine biosynthesis in Paenirhodobacter huangdaonensis

Class: Amino-acid biosynthesis. Proteins placed by automatic annotation (unreviewed entries).

Sub-pathway: L-cysteine from L-serine
Step 1 of 2: serine O-acetyltransferase (EC 2.3.1.30). Genes: cysE (EOW66_16205, A0A443LLP0)
  L-serine + acetyl-CoA = O-acetyl-L-serine + CoA [RHEA:24560]
